One subsystem of EMBL GEMs Idiomarina woesei DSM 27808, a genome-scale metabolic model of Idiomarina woesei DSM 27808: 17 reactions and 10 genes.
The model file names no subsystems; reactions are grouped by the subsystem or pathway that their identifiers have in BiGG, VMH, KEGG or MetaCyc, so a group may be only a fragment of its pathway.

1. Homoserine O trans acetylase, EC 2.3.1.31
   Acetyl-CoA + L-Homoserine <-> CoA + O Acetyl L homoserine  (cytosol)
   Genes: WP_055438970.1 or WP_055439534.1

2. O acetylhomoserine  thiol  lyase, EC 2.5.1.49
   Hydrogen sulfide + O Acetyl L homoserine -> Acetate + H+ + L-Homocysteine  (cytosol)
   Genes: WP_055439135.1 or WP_055439389.1

3. Adenosylhomocysteinase, EC 3.3.1.1
   S-Adenosyl-L-homocysteine + H2O <-> Adenosine + L-Homocysteine  (cytosol)
   Genes: WP_055439229.1

4. Cystathionine beta synthase, EC 4.2.1.22
   L-Homocysteine + L-Serine -> L-Cystathionine + H2O  (cytosol)
   Genes: WP_055439390.1

5. Cystathionine g lyase, EC 4.4.1.1
   L-Cystathionine + H2O -> 2-Oxobutanoate + L-Cysteine + Ammonium  (cytosol)
   Genes: WP_055439389.1

6. Metb1, EC 2.5.1.48
   L-Cysteine + O Acetyl L homoserine -> Acetate + L-Cystathionine + H+  (cytosol)
   Genes: WP_055439389.1

7. O-succinylhomoserine lyase (L-cysteine), EC 2.5.1.48
   L-Cysteine + O-Succinyl-L-homoserine -> L-Cystathionine + H+ + Succinate  (cytosol)
   Genes: WP_055439389.1

8. Homoserine O-succinyltransferase, EC 2.3.1.46
   L-Homoserine + Succinyl-CoA -> CoA + O-Succinyl-L-homoserine  (cytosol)

9. O-succinylhomoserine lyase (H2S), EC 2.5.1.48
   Hydrogen sulfide + O-Succinyl-L-homoserine -> H+ + L-Homocysteine + Succinate  (cytosol)
   Genes: WP_055439389.1

10. O succinylhomoserine lyase  elimination   reversible, EC 4.2.99.9
   H2O + O-Succinyl-L-homoserine -> 2-Oxobutanoate + H+ + Ammonium + Succinate  (cytosol)
   Genes: WP_055439389.1

11. Cytosine 5 methyltransferase, EC 2.1.1.37
   S-Adenosyl-L-methionine + Cytosine <-> S-Adenosyl-L-homocysteine + H+ + 5-Methylcytosine  (cytosol)

12. Methionine adenosyltransferase, EC 2.5.1.6
   ATP + H2O + L-Methionine -> S-Adenosyl-L-methionine + Phosphate + Diphosphate  (cytosol)
   Genes: WP_055439637.1

13. Methionine g lyase, EC 4.4.1.11
   H2O + L-Methionine -> 2-Oxobutanoate + Ammonium + Methanethiol  (cytosol)
   Genes: WP_055438002.1

14. Methionine oxidation (spontaneous)
   Hydrogen peroxide + L-Methionine -> H2O + L-Methionine Sulfoxide  (cytosol)
   Genes: none (spontaneous)

15. L-methionine-S-oxide reductase, EC 1.8.4.14
   L-Methionine Sulfoxide + Reduced thioredoxin -> H2O + L-Methionine + Oxidized thioredoxin  (cytosol)
   Genes: WP_055437862.1 or WP_055439187.1

16. Methionine oxidation 2 (spontaneous)
   Hydrogen peroxide + L-Methionine -> H2O + L-methionine-R-sulfoxide  (cytosol)
   Genes: none (spontaneous)

17. L-methionine-R-sulfoxide reductase, EC 1.8.4.14
   L-methionine-R-sulfoxide + Reduced thioredoxin -> H2O + L-Methionine + Oxidized thioredoxin  (cytosol)
   Genes: WP_055437862.1

Genes: WP_055439229.1, WP_055439135.1, WP_055439389.1, WP_055439390.1, WP_055438970.1, WP_055439534.1, WP_055439637.1, WP_055438002.1, WP_055437862.1, WP_055439187.1

Subsystem: Methionine Metabolism